ecModel_batch_improved (Yeast-Species-GEMs, ec_Naumovozyma_castellii_GEM): Biosynthesis of secondary metabolites (part 6 of 6)
Organism: Naumovozyma castellii
928 reactions and 273 genes.

reaction | equation | compartment | EC | gene rule | PMID
r_2156No1: elongase II (3-oxooctadecanoyl-CoA) (No1) | malonyl-CoA [endoplasmic reticulum membrane] + H+ [endoplasmic reticulum membrane] + palmitoyl-CoA [endoplasmic reticulum membrane] + 3.8052e-05 prot_G0VAQ8 [cytoplasm] -> CO2 [endoplasmic reticulum membrane] + CoA [endoplasmic reticulum membrane] + 3-oxooctadecanoyl-CoA [endoplasmic reticulum membrane] | several | - | G0VAQ8_NAUCC | -
r_2177: trans-2-enoyl-CoA reductase (n-C18:0CoA) | H+ + NADPH + trans-octadec-2-enoyl-CoA -> stearoyl-CoA + NADP(+) | endoplasmic reticulum membrane | 1.3.1.93 | G0VK22_NAUCC | -
r_2310: glycerol-3-phosphate acyltransferase (18:0), ER membrane | stearoyl-CoA + glycerol 3-phosphate -> CoA + 1-acyl-sn-glycerol 3-phosphate (18:0) | endoplasmic reticulum membrane | 2.3.1.15, 2.3.1.42 | G0VA35_NAUCC or G0VDG7_NAUCC | -
r_2336: 1-acyl-sn-glycerol-3-phosphate acyltransferase (1-18:0, 2-16:1), ER membrane | palmitoleoyl-CoA(4-) + 1-acyl-sn-glycerol 3-phosphate (18:0) -> CoA + phosphatidate (1-18:0, 2-16:1) | endoplasmic reticulum membrane | 2.3.1.23, 2.3.1.51 | G0VG98_NAUCC | -
arm_r_2337: 1-acyl-sn-glycerol-3-phosphate acyltransferase (1-18:0, 2-18:1), ER membrane (arm) | oleoyl-CoA + 1-acyl-sn-glycerol 3-phosphate (18:0) -> pmet_r_2337 | endoplasmic reticulum membrane | - | G0V5Q9_NAUCC or G0VG98_NAUCC | -
r_2337No1: 1-acyl-sn-glycerol-3-phosphate acyltransferase (1-18:0, 2-18:1), ER membrane (No1) | 0.0037037 prot_G0V5Q9 [cytoplasm] + pmet_r_2337 [endoplasmic reticulum membrane] -> CoA [endoplasmic reticulum membrane] + phosphatidate (1-18:0, 2-18:1) [endoplasmic reticulum membrane] | several | - | G0V5Q9_NAUCC | -
r_2337No2: 1-acyl-sn-glycerol-3-phosphate acyltransferase (1-18:0, 2-18:1), ER membrane (No2) | 0.0037037 prot_G0VG98 [cytoplasm] + pmet_r_2337 [endoplasmic reticulum membrane] -> CoA [endoplasmic reticulum membrane] + phosphatidate (1-18:0, 2-18:1) [endoplasmic reticulum membrane] | several | - | G0VG98_NAUCC | -
r_2314: dihydroxyacetone phosphate acyltransferase (18:0), ER membrane | stearoyl-CoA + dihydroxyacetone phosphate -> CoA + acylglycerone phosphate (18:0) | endoplasmic reticulum membrane | 2.3.1.15, 2.3.1.42 | G0VA35_NAUCC or G0VDG7_NAUCC | -
arm_r_2157: elongase II or III (3-oxoicosanoyl-CoA) (arm) | malonyl-CoA + H+ + stearoyl-CoA -> pmet_r_2157 | endoplasmic reticulum membrane | - | NCAS0A02340 or NCAS0J01280 or G0VKE7_NAUCC or G0VAQ8_NAUCC | -
r_2157No1: elongase II or III (3-oxoicosanoyl-CoA) (No1) | pmet_r_2157 [endoplasmic reticulum membrane] + 3.8052e-05 prot_G0V5Q4 [cytoplasm] -> CO2 [endoplasmic reticulum membrane] + CoA [endoplasmic reticulum membrane] + 3-oxoicosanoyl-CoA [endoplasmic reticulum membrane] | several | - | NCAS0A02340 | -
r_2157No2: elongase II or III (3-oxoicosanoyl-CoA) (No2) | pmet_r_2157 [endoplasmic reticulum membrane] + 3.8052e-05 prot_G0VKR9 [cytoplasm] -> CO2 [endoplasmic reticulum membrane] + CoA [endoplasmic reticulum membrane] + 3-oxoicosanoyl-CoA [endoplasmic reticulum membrane] | several | - | NCAS0J01280 | -
r_2157No3: elongase II or III (3-oxoicosanoyl-CoA) (No3) | pmet_r_2157 [endoplasmic reticulum membrane] + 3.8052e-05 prot_G0VKE7 [cytoplasm] -> CO2 [endoplasmic reticulum membrane] + CoA [endoplasmic reticulum membrane] + 3-oxoicosanoyl-CoA [endoplasmic reticulum membrane] | several | - | G0VKE7_NAUCC | -
r_2157No4: elongase II or III (3-oxoicosanoyl-CoA) (No4) | 3.8052e-05 prot_G0VAQ8 [cytoplasm] + pmet_r_2157 [endoplasmic reticulum membrane] -> CO2 [endoplasmic reticulum membrane] + CoA [endoplasmic reticulum membrane] + 3-oxoicosanoyl-CoA [endoplasmic reticulum membrane] | several | - | G0VAQ8_NAUCC | -
r_2178: trans-2-enoyl-CoA reductase (n-C20:0CoA) | H+ + NADPH + trans-icos-2-enoyl-CoA -> icosanoyl-CoA + NADP(+) | endoplasmic reticulum membrane | 1.3.1.93 | G0VK22_NAUCC | -
arm_r_2158: elongase II or III (3-oxodocosanoyl-CoA) (arm) | malonyl-CoA + H+ + icosanoyl-CoA -> pmet_r_2158 | endoplasmic reticulum membrane | - | NCAS0A02340 or NCAS0J01280 or G0VKE7_NAUCC or G0VAQ8_NAUCC | -
r_2158No1: elongase II or III (3-oxodocosanoyl-CoA) (No1) | 3.8052e-05 prot_G0V5Q4 [cytoplasm] + pmet_r_2158 [endoplasmic reticulum membrane] -> CO2 [endoplasmic reticulum membrane] + CoA [endoplasmic reticulum membrane] + 3-oxodocosanoyl-CoA [endoplasmic reticulum membrane] | several | - | NCAS0A02340 | -
r_2158No2: elongase II or III (3-oxodocosanoyl-CoA) (No2) | 3.8052e-05 prot_G0VKR9 [cytoplasm] + pmet_r_2158 [endoplasmic reticulum membrane] -> CO2 [endoplasmic reticulum membrane] + CoA [endoplasmic reticulum membrane] + 3-oxodocosanoyl-CoA [endoplasmic reticulum membrane] | several | - | NCAS0J01280 | -
r_2158No3: elongase II or III (3-oxodocosanoyl-CoA) (No3) | 3.8052e-05 prot_G0VKE7 [cytoplasm] + pmet_r_2158 [endoplasmic reticulum membrane] -> CO2 [endoplasmic reticulum membrane] + CoA [endoplasmic reticulum membrane] + 3-oxodocosanoyl-CoA [endoplasmic reticulum membrane] | several | - | G0VKE7_NAUCC | -
r_2158No4: elongase II or III (3-oxodocosanoyl-CoA) (No4) | 3.8052e-05 prot_G0VAQ8 [cytoplasm] + pmet_r_2158 [endoplasmic reticulum membrane] -> CO2 [endoplasmic reticulum membrane] + CoA [endoplasmic reticulum membrane] + 3-oxodocosanoyl-CoA [endoplasmic reticulum membrane] | several | - | G0VAQ8_NAUCC | -
r_2179: trans-2-enoyl-CoA reductase (n-C22:0CoA) | H+ + NADPH + trans-docos-2-enoyl-CoA -> docosanoyl-CoA + NADP(+) | endoplasmic reticulum membrane | 1.3.1.93 | G0VK22_NAUCC | -
arm_r_2159: elongase II or III (3-oxotetracosanoyl-CoA) (arm) | malonyl-CoA + H+ + docosanoyl-CoA -> pmet_r_2159 | endoplasmic reticulum membrane | - | NCAS0A02340 or NCAS0J01280 or G0VKE7_NAUCC or G0VAQ8_NAUCC | -
r_2159No1: elongase II or III (3-oxotetracosanoyl-CoA) (No1) | 3.8052e-05 prot_G0V5Q4 [cytoplasm] + pmet_r_2159 [endoplasmic reticulum membrane] -> CO2 [endoplasmic reticulum membrane] + CoA [endoplasmic reticulum membrane] + 3-oxotetracosanoyl-CoA [endoplasmic reticulum membrane] | several | - | NCAS0A02340 | -
r_2159No2: elongase II or III (3-oxotetracosanoyl-CoA) (No2) | 3.8052e-05 prot_G0VKR9 [cytoplasm] + pmet_r_2159 [endoplasmic reticulum membrane] -> CO2 [endoplasmic reticulum membrane] + CoA [endoplasmic reticulum membrane] + 3-oxotetracosanoyl-CoA [endoplasmic reticulum membrane] | several | - | NCAS0J01280 | -
r_2159No3: elongase II or III (3-oxotetracosanoyl-CoA) (No3) | 3.8052e-05 prot_G0VKE7 [cytoplasm] + pmet_r_2159 [endoplasmic reticulum membrane] -> CO2 [endoplasmic reticulum membrane] + CoA [endoplasmic reticulum membrane] + 3-oxotetracosanoyl-CoA [endoplasmic reticulum membrane] | several | - | G0VKE7_NAUCC | -
r_2159No4: elongase II or III (3-oxotetracosanoyl-CoA) (No4) | 3.8052e-05 prot_G0VAQ8 [cytoplasm] + pmet_r_2159 [endoplasmic reticulum membrane] -> CO2 [endoplasmic reticulum membrane] + CoA [endoplasmic reticulum membrane] + 3-oxotetracosanoyl-CoA [endoplasmic reticulum membrane] | several | - | G0VAQ8_NAUCC | -
r_2180: trans-2-enoyl-CoA reductase (n-C24:0CoA) | H+ + NADPH + trans-tetracos-2-enoyl-CoA -> tetracosanoyl-CoA + NADP(+) | endoplasmic reticulum membrane | 1.3.1.93 | G0VK22_NAUCC | -
arm_r_2160: elongase III (3-oxohexacosanoyl-CoA) (arm) | malonyl-CoA + H+ + tetracosanoyl-CoA -> pmet_r_2160 | endoplasmic reticulum membrane | - | NCAS0A02340 or NCAS0J01280 or G0VKE7_NAUCC | -
r_2160No1: elongase III (3-oxohexacosanoyl-CoA) (No1) | 3.8052e-05 prot_G0V5Q4 [cytoplasm] + pmet_r_2160 [endoplasmic reticulum membrane] -> CO2 [endoplasmic reticulum membrane] + CoA [endoplasmic reticulum membrane] + 3-oxohexacosanoyl-CoA [endoplasmic reticulum membrane] | several | - | NCAS0A02340 | -
r_2160No2: elongase III (3-oxohexacosanoyl-CoA) (No2) | 3.8052e-05 prot_G0VKR9 [cytoplasm] + pmet_r_2160 [endoplasmic reticulum membrane] -> CO2 [endoplasmic reticulum membrane] + CoA [endoplasmic reticulum membrane] + 3-oxohexacosanoyl-CoA [endoplasmic reticulum membrane] | several | - | NCAS0J01280 | -
r_2160No3: elongase III (3-oxohexacosanoyl-CoA) (No3) | 3.8052e-05 prot_G0VKE7 [cytoplasm] + pmet_r_2160 [endoplasmic reticulum membrane] -> CO2 [endoplasmic reticulum membrane] + CoA [endoplasmic reticulum membrane] + 3-oxohexacosanoyl-CoA [endoplasmic reticulum membrane] | several | - | G0VKE7_NAUCC | -
r_2181: trans-2-enoyl-CoA reductase (n-C26:0CoA) | H+ + NADPH + trans-hexacos-2-enoyl-CoA -> NADP(+) + hexacosanoyl-CoA | endoplasmic reticulum membrane | 1.3.1.93 | G0VK22_NAUCC | -
arm_r_0281: cis-prenyltransferase step 01 (arm) | farnesyl diphosphate + isopentenyl diphosphate -> pmet_r_0281 | lipid particle | - | G0VFE2_NAUCC or G0VGK7_NAUCC | -
r_0281No1: cis-prenyltransferase step 01 (No1) | pmet_r_0281 [lipid particle] + 8.4175e-05 prot_G0VFE2 [cytoplasm] -> diphosphate [lipid particle] + geranylgeranyl diphosphate [lipid particle] | several | - | G0VFE2_NAUCC | -
arm_r_0282: cis-prenyltransferase step 02 (arm) | geranylgeranyl diphosphate + isopentenyl diphosphate -> pmet_r_0282 | lipid particle | - | G0VFE2_NAUCC or G0VGK7_NAUCC | -
r_0282No1: cis-prenyltransferase step 02 (No1) | 0.00081699 prot_G0VFE2 [cytoplasm] + pmet_r_0282 [lipid particle] -> diphosphate [lipid particle] + pentaprenyl diphosphate [lipid particle] | several | - | G0VFE2_NAUCC | -
arm_r_0283: cis-prenyltransferase step 03 (arm) | isopentenyl diphosphate + pentaprenyl diphosphate -> pmet_r_0283 | lipid particle | - | G0VFE2_NAUCC or G0VGK7_NAUCC | -
r_0283No1: cis-prenyltransferase step 03 (No1) | 0.0075075 prot_G0VFE2 [cytoplasm] + pmet_r_0283 [lipid particle] -> diphosphate [lipid particle] + hexaprenyl diphosphate [lipid particle] | several | - | G0VFE2_NAUCC | -
arm_r_0284: cis-prenyltransferase step 04 (arm) | hexaprenyl diphosphate + isopentenyl diphosphate -> pmet_r_0284 | lipid particle | - | G0VFE2_NAUCC or G0VGK7_NAUCC | -
r_0284No1: cis-prenyltransferase step 04 (No1) | 0.0075075 prot_G0VFE2 [cytoplasm] + pmet_r_0284 [lipid particle] -> diphosphate [lipid particle] + heptaprenyl diphosphate [lipid particle] | several | - | G0VFE2_NAUCC | -
arm_r_0285: cis-prenyltransferase step 05 (arm) | heptaprenyl diphosphate + isopentenyl diphosphate -> pmet_r_0285 | lipid particle | - | G0VFE2_NAUCC or G0VGK7_NAUCC | -
r_0285No1: cis-prenyltransferase step 05 (No1) | 0.0075075 prot_G0VFE2 [cytoplasm] + pmet_r_0285 [lipid particle] -> diphosphate [lipid particle] + octaprenyl diphosphate [lipid particle] | several | - | G0VFE2_NAUCC | -
arm_r_0286: cis-prenyltransferase step 06 (arm) | isopentenyl diphosphate + octaprenyl diphosphate -> pmet_r_0286 | lipid particle | - | G0VFE2_NAUCC or G0VGK7_NAUCC | -
r_0286No1: cis-prenyltransferase step 06 (No1) | 0.0075075 prot_G0VFE2 [cytoplasm] + pmet_r_0286 [lipid particle] -> diphosphate [lipid particle] + nonaprenyl diphosphate [lipid particle] | several | - | G0VFE2_NAUCC | -
arm_r_0287: cis-prenyltransferase step 07 (arm) | isopentenyl diphosphate + nonaprenyl diphosphate -> pmet_r_0287 | lipid particle | - | G0VFE2_NAUCC or G0VGK7_NAUCC | -
r_0287No1: cis-prenyltransferase step 07 (No1) | 0.0075075 prot_G0VFE2 [cytoplasm] + pmet_r_0287 [lipid particle] -> decaprenyl diphosphate [lipid particle] + diphosphate [lipid particle] | several | - | G0VFE2_NAUCC | -
arm_r_0288: cis-prenyltransferase step 08 (arm) | decaprenyl diphosphate + isopentenyl diphosphate -> pmet_r_0288 | lipid particle | - | G0VFE2_NAUCC or G0VGK7_NAUCC | -
r_0288No1: cis-prenyltransferase step 08 (No1) | 0.0075075 prot_G0VFE2 [cytoplasm] + pmet_r_0288 [lipid particle] -> diphosphate [lipid particle] + undecaprenyl diphosphate [lipid particle] | several | - | G0VFE2_NAUCC | -
arm_r_0289: cis-prenyltransferase step 09 (arm) | isopentenyl diphosphate + undecaprenyl diphosphate -> pmet_r_0289 | lipid particle | - | G0VFE2_NAUCC or G0VGK7_NAUCC | -
r_0289No1: cis-prenyltransferase step 09 (No1) | 0.0075075 prot_G0VFE2 [cytoplasm] + pmet_r_0289 [lipid particle] -> diphosphate [lipid particle] + dodecaprenyl diphosphate [lipid particle] | several | - | G0VFE2_NAUCC | -
arm_r_0290: cis-prenyltransferase step 10 (arm) | dodecaprenyl diphosphate + isopentenyl diphosphate -> pmet_r_0290 | lipid particle | - | G0VFE2_NAUCC or G0VGK7_NAUCC | -
r_0290No1: cis-prenyltransferase step 10 (No1) | 0.0075075 prot_G0VFE2 [cytoplasm] + pmet_r_0290 [lipid particle] -> diphosphate [lipid particle] + tridecaprenyl diphosphate [lipid particle] | several | - | G0VFE2_NAUCC | -
arm_r_0291: cis-prenyltransferase step 11 (arm) | isopentenyl diphosphate + tridecaprenyl diphosphate -> pmet_r_0291 | lipid particle | - | G0VFE2_NAUCC or G0VGK7_NAUCC | -
r_0291No1: cis-prenyltransferase step 11 (No1) | 0.0075075 prot_G0VFE2 [cytoplasm] + pmet_r_0291 [lipid particle] -> diphosphate [lipid particle] + tetradecaprenyl diphosphate [lipid particle] | several | - | G0VFE2_NAUCC | -
arm_r_0292: cis-prenyltransferase step 12 (arm) | isopentenyl diphosphate + tetradecaprenyl diphosphate -> pmet_r_0292 | lipid particle | - | G0VFE2_NAUCC or G0VGK7_NAUCC | -
r_0292No1: cis-prenyltransferase step 12 (No1) | 0.0075075 prot_G0VFE2 [cytoplasm] + pmet_r_0292 [lipid particle] -> diphosphate [lipid particle] + pentadecaprenyl diphosphate [lipid particle] | several | - | G0VFE2_NAUCC | -
arm_r_0293: cis-prenyltransferase step 13 (arm) | isopentenyl diphosphate + pentadecaprenyl diphosphate -> pmet_r_0293 | lipid particle | - | G0VFE2_NAUCC or G0VGK7_NAUCC | -
r_0293No1: cis-prenyltransferase step 13 (No1) | 0.0075075 prot_G0VFE2 [cytoplasm] + pmet_r_0293 [lipid particle] -> diphosphate [lipid particle] + hexadecaprenyl diphosphate [lipid particle] | several | - | G0VFE2_NAUCC | -
arm_r_0294: cis-prenyltransferase step 14 (arm) | hexadecaprenyl diphosphate + isopentenyl diphosphate -> pmet_r_0294 | lipid particle | - | G0VFE2_NAUCC or G0VGK7_NAUCC | -
r_0294No1: cis-prenyltransferase step 14 (No1) | 0.0075075 prot_G0VFE2 [cytoplasm] + pmet_r_0294 [lipid particle] -> diphosphate [lipid particle] + heptadecaprenyl diphosphate [lipid particle] | several | - | G0VFE2_NAUCC | -
arm_r_0295: cis-prenyltransferase step 15 (arm) | heptadecaprenyl diphosphate + isopentenyl diphosphate -> pmet_r_0295 | lipid particle | - | G0VFE2_NAUCC or G0VGK7_NAUCC | -
r_0295No1: cis-prenyltransferase step 15 (No1) | 0.0075075 prot_G0VFE2 [cytoplasm] + pmet_r_0295 [lipid particle] -> diphosphate [lipid particle] + octadecaprenyl diphosphate [lipid particle] | several | - | G0VFE2_NAUCC | -
arm_r_0296: cis-prenyltransferase step 16 (arm) | isopentenyl diphosphate + octadecaprenyl diphosphate -> pmet_r_0296 | lipid particle | - | G0VFE2_NAUCC or G0VGK7_NAUCC | -
r_0296No1: cis-prenyltransferase step 16 (No1) | 0.0075075 prot_G0VFE2 [cytoplasm] + pmet_r_0296 [lipid particle] -> diphosphate [lipid particle] + nonadecaprenyl diphosphate [lipid particle] | several | - | G0VFE2_NAUCC | -
arm_r_0297: cis-prenyltransferase step 17 (arm) | isopentenyl diphosphate + nonadecaprenyl diphosphate -> pmet_r_0297 | lipid particle | - | G0VFE2_NAUCC or G0VGK7_NAUCC | -
r_0297No1: cis-prenyltransferase step 17 (No1) | 0.0075075 prot_G0VFE2 [cytoplasm] + pmet_r_0297 [lipid particle] -> diphosphate [lipid particle] + icosaprenyl diphosphate [lipid particle] | several | - | G0VFE2_NAUCC | -
arm_r_0298: cis-prenyltransferase step 18 (arm) | icosaprenyl diphosphate + isopentenyl diphosphate -> pmet_r_0298 | lipid particle | - | G0VFE2_NAUCC or G0VGK7_NAUCC | -
r_0298No1: cis-prenyltransferase step 18 (No1) | 0.0075075 prot_G0VFE2 [cytoplasm] + pmet_r_0298 [lipid particle] -> diphosphate [lipid particle] + henicosaprenyl diphosphate [lipid particle] | several | - | G0VFE2_NAUCC | -
arm_r_0299: cis-prenyltransferase step 19 (arm) | henicosaprenyl diphosphate + isopentenyl diphosphate -> pmet_r_0299 | lipid particle | - | G0VFE2_NAUCC or G0VGK7_NAUCC | -
r_0299No1: cis-prenyltransferase step 19 (No1) | 0.0075075 prot_G0VFE2 [cytoplasm] + pmet_r_0299 [lipid particle] -> diphosphate [lipid particle] + docosaprenyl diphosphate [lipid particle] | several | - | G0VFE2_NAUCC | -
r_0299No2: cis-prenyltransferase step 19 (No2) | 0.0075075 prot_G0VGK7 [cytoplasm] + pmet_r_0299 [lipid particle] -> diphosphate [lipid particle] + docosaprenyl diphosphate [lipid particle] | several | - | G0VGK7_NAUCC | -
r_0298No2: cis-prenyltransferase step 18 (No2) | 0.0075075 prot_G0VGK7 [cytoplasm] + pmet_r_0298 [lipid particle] -> diphosphate [lipid particle] + henicosaprenyl diphosphate [lipid particle] | several | - | G0VGK7_NAUCC | -
r_0297No2: cis-prenyltransferase step 17 (No2) | 0.0075075 prot_G0VGK7 [cytoplasm] + pmet_r_0297 [lipid particle] -> diphosphate [lipid particle] + icosaprenyl diphosphate [lipid particle] | several | - | G0VGK7_NAUCC | -
r_0296No2: cis-prenyltransferase step 16 (No2) | 0.0075075 prot_G0VGK7 [cytoplasm] + pmet_r_0296 [lipid particle] -> diphosphate [lipid particle] + nonadecaprenyl diphosphate [lipid particle] | several | - | G0VGK7_NAUCC | -
arm_r_0295_REV: cis-prenyltransferase step 15 (reversible) (arm) | diphosphate + octadecaprenyl diphosphate -> pmet_r_0295_REV | lipid particle | - | G0VFE2_NAUCC or G0VGK7_NAUCC | -
r_0295_REVNo1: cis-prenyltransferase step 15 (reversible) (No1) | 8.4175e-05 prot_G0VFE2 [cytoplasm] + pmet_r_0295_REV [lipid particle] -> heptadecaprenyl diphosphate [lipid particle] + isopentenyl diphosphate [lipid particle] | several | - | G0VFE2_NAUCC | -
arm_r_0294_REV: cis-prenyltransferase step 14 (reversible) (arm) | diphosphate + heptadecaprenyl diphosphate -> pmet_r_0294_REV | lipid particle | - | G0VFE2_NAUCC or G0VGK7_NAUCC | -
r_0294_REVNo1: cis-prenyltransferase step 14 (reversible) (No1) | 8.4175e-05 prot_G0VFE2 [cytoplasm] + pmet_r_0294_REV [lipid particle] -> hexadecaprenyl diphosphate [lipid particle] + isopentenyl diphosphate [lipid particle] | several | - | G0VFE2_NAUCC | -
r_0294_REVNo2: cis-prenyltransferase step 14 (reversible) (No2) | 8.4175e-05 prot_G0VGK7 [cytoplasm] + pmet_r_0294_REV [lipid particle] -> hexadecaprenyl diphosphate [lipid particle] + isopentenyl diphosphate [lipid particle] | several | - | G0VGK7_NAUCC | -
r_0295_REVNo2: cis-prenyltransferase step 15 (reversible) (No2) | 8.4175e-05 prot_G0VGK7 [cytoplasm] + pmet_r_0295_REV [lipid particle] -> heptadecaprenyl diphosphate [lipid particle] + isopentenyl diphosphate [lipid particle] | several | - | G0VGK7_NAUCC | -
r_0295No2: cis-prenyltransferase step 15 (No2) | 0.0075075 prot_G0VGK7 [cytoplasm] + pmet_r_0295 [lipid particle] -> diphosphate [lipid particle] + octadecaprenyl diphosphate [lipid particle] | several | - | G0VGK7_NAUCC | -
r_0294No2: cis-prenyltransferase step 14 (No2) | 0.0075075 prot_G0VGK7 [cytoplasm] + pmet_r_0294 [lipid particle] -> diphosphate [lipid particle] + heptadecaprenyl diphosphate [lipid particle] | several | - | G0VGK7_NAUCC | -
r_0293No2: cis-prenyltransferase step 13 (No2) | 0.0075075 prot_G0VGK7 [cytoplasm] + pmet_r_0293 [lipid particle] -> diphosphate [lipid particle] + hexadecaprenyl diphosphate [lipid particle] | several | - | G0VGK7_NAUCC | -
r_0292No2: cis-prenyltransferase step 12 (No2) | 0.0075075 prot_G0VGK7 [cytoplasm] + pmet_r_0292 [lipid particle] -> diphosphate [lipid particle] + pentadecaprenyl diphosphate [lipid particle] | several | - | G0VGK7_NAUCC | -
r_0291No2: cis-prenyltransferase step 11 (No2) | 0.0075075 prot_G0VGK7 [cytoplasm] + pmet_r_0291 [lipid particle] -> diphosphate [lipid particle] + tetradecaprenyl diphosphate [lipid particle] | several | - | G0VGK7_NAUCC | -
r_0290No2: cis-prenyltransferase step 10 (No2) | 0.0075075 prot_G0VGK7 [cytoplasm] + pmet_r_0290 [lipid particle] -> diphosphate [lipid particle] + tridecaprenyl diphosphate [lipid particle] | several | - | G0VGK7_NAUCC | -
r_0289No2: cis-prenyltransferase step 09 (No2) | 0.0075075 prot_G0VGK7 [cytoplasm] + pmet_r_0289 [lipid particle] -> diphosphate [lipid particle] + dodecaprenyl diphosphate [lipid particle] | several | - | G0VGK7_NAUCC | -
r_0288No2: cis-prenyltransferase step 08 (No2) | 0.0075075 prot_G0VGK7 [cytoplasm] + pmet_r_0288 [lipid particle] -> diphosphate [lipid particle] + undecaprenyl diphosphate [lipid particle] | several | - | G0VGK7_NAUCC | -
r_0287No2: cis-prenyltransferase step 07 (No2) | 0.0075075 prot_G0VGK7 [cytoplasm] + pmet_r_0287 [lipid particle] -> decaprenyl diphosphate [lipid particle] + diphosphate [lipid particle] | several | - | G0VGK7_NAUCC | -
r_0286No2: cis-prenyltransferase step 06 (No2) | 0.0075075 prot_G0VGK7 [cytoplasm] + pmet_r_0286 [lipid particle] -> diphosphate [lipid particle] + nonaprenyl diphosphate [lipid particle] | several | - | G0VGK7_NAUCC | -
r_0285No2: cis-prenyltransferase step 05 (No2) | 0.0075075 prot_G0VGK7 [cytoplasm] + pmet_r_0285 [lipid particle] -> diphosphate [lipid particle] + octaprenyl diphosphate [lipid particle] | several | - | G0VGK7_NAUCC | -
r_0284No2: cis-prenyltransferase step 04 (No2) | 0.0075075 prot_G0VGK7 [cytoplasm] + pmet_r_0284 [lipid particle] -> diphosphate [lipid particle] + heptaprenyl diphosphate [lipid particle] | several | - | G0VGK7_NAUCC | -
r_0283No2: cis-prenyltransferase step 03 (No2) | 0.0075075 prot_G0VGK7 [cytoplasm] + pmet_r_0283 [lipid particle] -> diphosphate [lipid particle] + hexaprenyl diphosphate [lipid particle] | several | - | G0VGK7_NAUCC | -
r_0282No2: cis-prenyltransferase step 02 (No2) | 0.00081699 prot_G0VGK7 [cytoplasm] + pmet_r_0282 [lipid particle] -> diphosphate [lipid particle] + pentaprenyl diphosphate [lipid particle] | several | - | G0VGK7_NAUCC | -
r_0281No2: cis-prenyltransferase step 01 (No2) | pmet_r_0281 [lipid particle] + 8.4175e-05 prot_G0VGK7 [cytoplasm] -> diphosphate [lipid particle] + geranylgeranyl diphosphate [lipid particle] | several | - | G0VGK7_NAUCC | -
arm_r_0303: citrate to cis-aconitate(3-), cytoplasmic (arm) | citrate -> pmet_r_0303 | cytoplasm | - | G0V6Q4_NAUCC or G0VG80_NAUCC | -
r_0303No1: citrate to cis-aconitate(3-), cytoplasmic (No1) | 1.382e-10 prot_G0V6Q4 + pmet_r_0303 -> cis-aconitate + H2O | cytoplasm | - | G0V6Q4_NAUCC | -
arm_r_2305: cis-aconitate(3-) to isocitrate (arm) | cis-aconitate + H2O -> pmet_r_2305 | cytoplasm | - | G0V6Q4_NAUCC or G0VG80_NAUCC | -
r_2305No1: cis-aconitate(3-) to isocitrate (No1) | 1.382e-10 prot_G0V6Q4 + pmet_r_2305 -> isocitrate | cytoplasm | - | G0V6Q4_NAUCC | -
arm_r_2305_REV: cis-aconitate(3-) to isocitrate (reversible) (arm) | isocitrate -> pmet_r_2305_REV | cytoplasm | - | G0V6Q4_NAUCC or G0VG80_NAUCC | -
r_2305_REVNo1: cis-aconitate(3-) to isocitrate (reversible) (No1) | 1.382e-10 prot_G0V6Q4 + pmet_r_2305_REV -> cis-aconitate + H2O | cytoplasm | - | G0V6Q4_NAUCC | -
arm_r_0303_REV: citrate to cis-aconitate(3-), cytoplasmic (reversible) (arm) | cis-aconitate + H2O -> pmet_r_0303_REV | cytoplasm | - | G0V6Q4_NAUCC or G0VG80_NAUCC | -
r_0303_REVNo1: citrate to cis-aconitate(3-), cytoplasmic (reversible) (No1) | 1.382e-10 prot_G0V6Q4 + pmet_r_0303_REV -> citrate | cytoplasm | - | G0V6Q4_NAUCC | -
r_0303_REVNo2: citrate to cis-aconitate(3-), cytoplasmic (reversible) (No2) | 1.382e-10 prot_G0VG80 + pmet_r_0303_REV -> citrate | cytoplasm | - | G0VG80_NAUCC | -
r_2305_REVNo2: cis-aconitate(3-) to isocitrate (reversible) (No2) | 1.382e-10 prot_G0VG80 + pmet_r_2305_REV -> cis-aconitate + H2O | cytoplasm | - | G0VG80_NAUCC | -
r_2305No2: cis-aconitate(3-) to isocitrate (No2) | 1.382e-10 prot_G0VG80 + pmet_r_2305 -> isocitrate | cytoplasm | - | G0VG80_NAUCC | -
r_0303No2: citrate to cis-aconitate(3-), cytoplasmic (No2) | 1.382e-10 prot_G0VG80 + pmet_r_0303 -> cis-aconitate + H2O | cytoplasm | - | G0VG80_NAUCC | -
r_0668No1: itaconate-CoA ligase (ADP-forming) (No1) | ATP [mitochondrion] + CoA [mitochondrion] + itaconate [mitochondrion] + 4.7241e-06 prot_G0VG31 [cytoplasm] + 4.7241e-06 prot_G0VJ61 [cytoplasm] -> ADP [mitochondrion] + itaconyl-CoA [mitochondrion] + phosphate [mitochondrion] | several | - | G0VG31_NAUCC and G0VJ61_NAUCC | -
r_0668_REVNo1: itaconate-CoA ligase (ADP-forming) (reversible) (No1) | ADP [mitochondrion] + itaconyl-CoA [mitochondrion] + phosphate [mitochondrion] + 1.2626e-05 prot_G0VG31 [cytoplasm] + 1.2626e-05 prot_G0VJ61 [cytoplasm] -> ATP [mitochondrion] + CoA [mitochondrion] + itaconate [mitochondrion] | several | - | G0VG31_NAUCC and G0VJ61_NAUCC | -
r_0802No1: nucleoside diphosphate kinase (No1) | ATP + dIDP + 1.3323e-07 prot_G0VJE4 -> ADP + dITP | cytoplasm | - | G0VJE4_NAUCC | -
r_0802_REVNo1: nucleoside diphosphate kinase (reversible) (No1) | ADP + dITP + 2.0886e-05 prot_G0VJE4 -> ATP + dIDP | cytoplasm | - | G0VJE4_NAUCC | -
r_0803No1: nucleoside diphosphate kinase (No1) | ATP + dUDP + 1.3323e-07 prot_G0VJE4 -> ADP + dUTP | cytoplasm | - | G0VJE4_NAUCC | -
r_0803_REVNo1: nucleoside diphosphate kinase (reversible) (No1) | ADP + dUTP + 2.0886e-05 prot_G0VJE4 -> ATP + dUDP | cytoplasm | - | G0VJE4_NAUCC | -
r_0950No1: guanosine phosphorylase (No1) | guanosine [mitochondrion] + phosphate [mitochondrion] + 4.7081e-06 prot_G0VIQ5 [cytoplasm] -> alpha-D-ribose 1-phosphate(2-) [mitochondrion] + guanine [mitochondrion] | several | - | G0VIQ5_NAUCC | -
r_0950_REVNo1: guanosine phosphorylase (reversible) (No1) | alpha-D-ribose 1-phosphate(2-) [mitochondrion] + guanine [mitochondrion] + 1.7581e-06 prot_G0VIQ5 [cytoplasm] -> guanosine [mitochondrion] + phosphate [mitochondrion] | several | - | G0VIQ5_NAUCC | -
r_2168No1: B-hydroxyacyl-CoA dehydratase (trans-tetradec-2-enoyl-CoA) (No1) | (S)-3-hydroxytetradecanoyl-CoA [endoplasmic reticulum membrane] + 1.382e-10 prot_G0V7Q9 [cytoplasm] -> H2O [endoplasmic reticulum membrane] + trans-tetradec-2-enoyl-CoA [endoplasmic reticulum membrane] | several | - | G0V7Q9_NAUCC | -
r_2168_REVNo1: B-hydroxyacyl-CoA dehydratase (trans-tetradec-2-enoyl-CoA) (reversible) (No1) | H2O [endoplasmic reticulum membrane] + trans-tetradec-2-enoyl-CoA [endoplasmic reticulum membrane] + 1.382e-10 prot_G0V7Q9 [cytoplasm] -> (S)-3-hydroxytetradecanoyl-CoA [endoplasmic reticulum membrane] | several | - | G0V7Q9_NAUCC | -
r_2169No1: B-hydroxyacyl-CoA dehydratase (trans-hexadec-2-enoyl-CoA) (No1) | (S)-3-hydroxypalmitoyl-CoA [endoplasmic reticulum membrane] + 1.382e-10 prot_G0V7Q9 [cytoplasm] -> H2O [endoplasmic reticulum membrane] + trans-hexadec-2-enoyl-CoA [endoplasmic reticulum membrane] | several | - | G0V7Q9_NAUCC | -
r_2169_REVNo1: B-hydroxyacyl-CoA dehydratase (trans-hexadec-2-enoyl-CoA) (reversible) (No1) | H2O [endoplasmic reticulum membrane] + trans-hexadec-2-enoyl-CoA [endoplasmic reticulum membrane] + 1.382e-10 prot_G0V7Q9 [cytoplasm] -> (S)-3-hydroxypalmitoyl-CoA [endoplasmic reticulum membrane] | several | - | G0V7Q9_NAUCC | -
r_2170No1: B-hydroxyacyl-CoA dehydratase (trans-octadec-2-enoyl-CoA) (No1) | 3-hydroxyoctadecanoyl-CoA [endoplasmic reticulum membrane] + 1.382e-10 prot_G0V7Q9 [cytoplasm] -> H2O [endoplasmic reticulum membrane] + trans-octadec-2-enoyl-CoA [endoplasmic reticulum membrane] | several | - | G0V7Q9_NAUCC | -
r_2170_REVNo1: B-hydroxyacyl-CoA dehydratase (trans-octadec-2-enoyl-CoA) (reversible) (No1) | H2O [endoplasmic reticulum membrane] + trans-octadec-2-enoyl-CoA [endoplasmic reticulum membrane] + 1.382e-10 prot_G0V7Q9 [cytoplasm] -> 3-hydroxyoctadecanoyl-CoA [endoplasmic reticulum membrane] | several | - | G0V7Q9_NAUCC | -
r_2171No1: B-hydroxyacyl-CoA dehydratase (trans-icos-2-enoyl-CoA) (No1) | 3-hydroxyicosanoyl-CoA [endoplasmic reticulum membrane] + 1.382e-10 prot_G0V7Q9 [cytoplasm] -> H2O [endoplasmic reticulum membrane] + trans-icos-2-enoyl-CoA [endoplasmic reticulum membrane] | several | - | G0V7Q9_NAUCC | -
r_2171_REVNo1: B-hydroxyacyl-CoA dehydratase (trans-icos-2-enoyl-CoA) (reversible) (No1) | H2O [endoplasmic reticulum membrane] + trans-icos-2-enoyl-CoA [endoplasmic reticulum membrane] + 1.382e-10 prot_G0V7Q9 [cytoplasm] -> 3-hydroxyicosanoyl-CoA [endoplasmic reticulum membrane] | several | - | G0V7Q9_NAUCC | -
r_2172No1: B-hydroxyacyl-CoA dehydratase (trans-docos-2-enoyl-CoA) (No1) | 3-hydroxydocosanoyl-CoA [endoplasmic reticulum membrane] + 1.382e-10 prot_G0V7Q9 [cytoplasm] -> H2O [endoplasmic reticulum membrane] + trans-docos-2-enoyl-CoA [endoplasmic reticulum membrane] | several | - | G0V7Q9_NAUCC | -
r_2172_REVNo1: B-hydroxyacyl-CoA dehydratase (trans-docos-2-enoyl-CoA) (reversible) (No1) | H2O [endoplasmic reticulum membrane] + trans-docos-2-enoyl-CoA [endoplasmic reticulum membrane] + 1.382e-10 prot_G0V7Q9 [cytoplasm] -> 3-hydroxydocosanoyl-CoA [endoplasmic reticulum membrane] | several | - | G0V7Q9_NAUCC | -
r_2173No1: B-hydroxyacyl-CoA dehydratase (trans-tetracos-2-enoyl-CoA) (No1) | 3-hydroxytetracosanoyl-CoA [endoplasmic reticulum membrane] + 1.382e-10 prot_G0V7Q9 [cytoplasm] -> H2O [endoplasmic reticulum membrane] + trans-tetracos-2-enoyl-CoA [endoplasmic reticulum membrane] | several | - | G0V7Q9_NAUCC | -
r_2173_REVNo1: B-hydroxyacyl-CoA dehydratase (trans-tetracos-2-enoyl-CoA) (reversible) (No1) | H2O [endoplasmic reticulum membrane] + trans-tetracos-2-enoyl-CoA [endoplasmic reticulum membrane] + 1.382e-10 prot_G0V7Q9 [cytoplasm] -> 3-hydroxytetracosanoyl-CoA [endoplasmic reticulum membrane] | several | - | G0V7Q9_NAUCC | -
r_2174No1: B-hydroxyacyl-CoA dehydratase (trans-hexacos-2-enoyl-CoA) (No1) | (S)-3-hydroxyhexacosanoyl-CoA [endoplasmic reticulum membrane] + 1.382e-10 prot_G0V7Q9 [cytoplasm] -> H2O [endoplasmic reticulum membrane] + trans-hexacos-2-enoyl-CoA [endoplasmic reticulum membrane] | several | - | G0V7Q9_NAUCC | -
r_2174_REVNo1: B-hydroxyacyl-CoA dehydratase (trans-hexacos-2-enoyl-CoA) (reversible) (No1) | H2O [endoplasmic reticulum membrane] + trans-hexacos-2-enoyl-CoA [endoplasmic reticulum membrane] + 1.382e-10 prot_G0V7Q9 [cytoplasm] -> (S)-3-hydroxyhexacosanoyl-CoA [endoplasmic reticulum membrane] | several | - | G0V7Q9_NAUCC | -
r_2440No1: CDP-diacylglycerol synthase (1-16:0, 2-16:1), mitochondrial membrane (No1) | phosphatidate (1-16:0, 2-16:1) [mitochondrial membrane] + CTP [mitochondrial membrane] + H+ [mitochondrial membrane] + 3.1141e-05 prot_G0V7Z0 [cytoplasm] -> diphosphate [mitochondrial membrane] + CDP-diacylglycerol (1-16:0, 2-16:1) [mitochondrial membrane] | several | - | G0V7Z0_NAUCC | -
r_2440_REVNo1: CDP-diacylglycerol synthase (1-16:0, 2-16:1), mitochondrial membrane (reversible) (No1) | diphosphate [mitochondrial membrane] + CDP-diacylglycerol (1-16:0, 2-16:1) [mitochondrial membrane] + 3.1141e-05 prot_G0V7Z0 [cytoplasm] -> phosphatidate (1-16:0, 2-16:1) [mitochondrial membrane] + CTP [mitochondrial membrane] + H+ [mitochondrial membrane] | several | - | G0V7Z0_NAUCC | -
r_2441No1: CDP-diacylglycerol synthase (1-16:1, 2-16:1), mitochondrial membrane (No1) | CTP [mitochondrial membrane] + H+ [mitochondrial membrane] + phosphatidate (1-16:1, 2-16:1) [mitochondrial membrane] + 3.1141e-05 prot_G0V7Z0 [cytoplasm] -> diphosphate [mitochondrial membrane] + CDP-diacylglycerol (1-16:1, 2-16:1) [mitochondrial membrane] | several | - | G0V7Z0_NAUCC | -
r_2441_REVNo1: CDP-diacylglycerol synthase (1-16:1, 2-16:1), mitochondrial membrane (reversible) (No1) | diphosphate [mitochondrial membrane] + CDP-diacylglycerol (1-16:1, 2-16:1) [mitochondrial membrane] + 3.1141e-05 prot_G0V7Z0 [cytoplasm] -> CTP [mitochondrial membrane] + H+ [mitochondrial membrane] + phosphatidate (1-16:1, 2-16:1) [mitochondrial membrane] | several | - | G0V7Z0_NAUCC | -
r_2442No1: CDP-diacylglycerol synthase (1-18:0, 2-16:1), mitochondrial membrane (No1) | CTP [mitochondrial membrane] + H+ [mitochondrial membrane] + phosphatidate (1-18:0, 2-16:1) [mitochondrial membrane] + 3.1141e-05 prot_G0V7Z0 [cytoplasm] -> diphosphate [mitochondrial membrane] + CDP-diacylglycerol (1-18:0, 2-16:1) [mitochondrial membrane] | several | - | G0V7Z0_NAUCC | -
r_2442_REVNo1: CDP-diacylglycerol synthase (1-18:0, 2-16:1), mitochondrial membrane (reversible) (No1) | diphosphate [mitochondrial membrane] + CDP-diacylglycerol (1-18:0, 2-16:1) [mitochondrial membrane] + 3.1141e-05 prot_G0V7Z0 [cytoplasm] -> CTP [mitochondrial membrane] + H+ [mitochondrial membrane] + phosphatidate (1-18:0, 2-16:1) [mitochondrial membrane] | several | - | G0V7Z0_NAUCC | -
r_2443No1: CDP-diacylglycerol synthase (1-18:1, 2-16:1), mitochondrial membrane (No1) | CTP [mitochondrial membrane] + H+ [mitochondrial membrane] + phosphatidate (1-18:1, 2-16:1) [mitochondrial membrane] + 3.1141e-05 prot_G0V7Z0 [cytoplasm] -> diphosphate [mitochondrial membrane] + CDP-diacylglycerol (1-18:1, 2-16:1) [mitochondrial membrane] | several | - | G0V7Z0_NAUCC | -
r_2443_REVNo1: CDP-diacylglycerol synthase (1-18:1, 2-16:1), mitochondrial membrane (reversible) (No1) | diphosphate [mitochondrial membrane] + CDP-diacylglycerol (1-18:1, 2-16:1) [mitochondrial membrane] + 3.1141e-05 prot_G0V7Z0 [cytoplasm] -> CTP [mitochondrial membrane] + H+ [mitochondrial membrane] + phosphatidate (1-18:1, 2-16:1) [mitochondrial membrane] | several | - | G0V7Z0_NAUCC | -
r_2444No1: CDP-diacylglycerol synthase (1-16:0, 2-18:1), mitochondrial membrane (No1) | CTP [mitochondrial membrane] + H+ [mitochondrial membrane] + phosphatidate (1-16:0, 2-18:1) [mitochondrial membrane] + 3.1141e-05 prot_G0V7Z0 [cytoplasm] -> diphosphate [mitochondrial membrane] + CDP-diacylglycerol (1-16:0, 2-18:1) [mitochondrial membrane] | several | - | G0V7Z0_NAUCC | -
r_2444_REVNo1: CDP-diacylglycerol synthase (1-16:0, 2-18:1), mitochondrial membrane (reversible) (No1) | diphosphate [mitochondrial membrane] + CDP-diacylglycerol (1-16:0, 2-18:1) [mitochondrial membrane] + 3.1141e-05 prot_G0V7Z0 [cytoplasm] -> CTP [mitochondrial membrane] + H+ [mitochondrial membrane] + phosphatidate (1-16:0, 2-18:1) [mitochondrial membrane] | several | - | G0V7Z0_NAUCC | -
r_2445No1: CDP-diacylglycerol synthase (1-16:1, 2-18:1), mitochondrial membrane (No1) | CTP [mitochondrial membrane] + H+ [mitochondrial membrane] + phosphatidate (1-16:1, 2-18:1) [mitochondrial membrane] + 3.1141e-05 prot_G0V7Z0 [cytoplasm] -> diphosphate [mitochondrial membrane] + CDP-diacylglycerol (1-16:1, 2-18:1) [mitochondrial membrane] | several | - | G0V7Z0_NAUCC | -
r_2445_REVNo1: CDP-diacylglycerol synthase (1-16:1, 2-18:1), mitochondrial membrane (reversible) (No1) | diphosphate [mitochondrial membrane] + CDP-diacylglycerol (1-16:1, 2-18:1) [mitochondrial membrane] + 3.1141e-05 prot_G0V7Z0 [cytoplasm] -> CTP [mitochondrial membrane] + H+ [mitochondrial membrane] + phosphatidate (1-16:1, 2-18:1) [mitochondrial membrane] | several | - | G0V7Z0_NAUCC | -